Organism: Magnolia biondii
Source: MapMan bin assignment (PLAZA 5.0)

Genes assigned to this bin (1):
- MBI03_g24012_MAGBIO

MapMan bin: Lipid metabolism > phytosterol biosynthesis > plant sterol pathway > sterol delta24 reductase
Identifier: 5.5.1.7
Parent bin: Lipid metabolism > phytosterol biosynthesis > plant sterol pathway
